CTP biosynthesis via salvage pathway in Tepidibacter thalassicus DSM 15285

Class: Pyrimidine metabolism. Proteins placed by automatic annotation (unreviewed entries).

Sub-pathway: CTP from cytidine
Step 1 of 3: uridine/cytidine kinase (EC 2.7.1.48). Genes: udk (SAMN02744040_00755, A0A1M5Q3Y6)
  cytidine + ATP = CMP + ADP + H(+) [RHEA:24674]
  uridine + ATP = UMP + ADP + H(+) [RHEA:16825]
